One carbon pool by folate in Thielavia heterothallica (strain ATCC 42464 / BCRC 31852 / DSM 1799)
Subsystem of Path2Models BMID000000142733, a genome-scale metabolic model of Thielavia heterothallica (strain ATCC 42464 / BCRC 31852 / DSM 1799). It holds 25 reactions and 16 genes.
The model assigns no subsystems; reactions are grouped by the KEGG pathway of their KEGG reaction, so a group may be only a fragment of its pathway. Arrows are two-way because the pipeline did not curate directions.

1. 5,10-Methylenetetrahydrofolate:dUMP C-methyltransferase (MNXR5095_i), EC 2.1.1.45
   (6R)-5,10-methylenetetrahydrofolate + dUMP <=> dTMP + dihydrofolate(2-)  (intracellular)
   Genes: MYCTH_2308073

2. 5,6,7,8-tetrahydrofolate:NAD+ oxidoreductase (MNXR14705_i), EC 1.5.1.3
   H(+) + NADH(2-) + dihydrofolate(2-) <=> (6S)-5,6,7,8-tetrahydrofolate + NAD(+)  (intracellular)
   Genes: MYCTH_2303933

3. 5,10-methylenetetrahydrofolate:NAD+ oxidoreductase (MNXR3643_i), EC 1.5.1.15, 1.5.1.5
   (6R)-5,10-methylenetetrahydrofolate + NAD(+) <=> NADH(2-) + (6R)-5,10-methenyltetrahydrofolate  (intracellular)
   Genes: MYCTH_2296847 or MYCTH_2307368

4. R04326 (MNXR15637_i), EC 2.1.2.2
   H2O + N(1)-(5-phospho-D-ribosyl)glycinamide(1-) + (6R)-5,10-methenyltetrahydrofolate <=> 2 H(+) + N(2)-formyl-N(1)-(5-phospho-D-ribosyl)glycinamide(2-) + (6S)-5,6,7,8-tetrahydrofolate  (intracellular)
   Genes: MYCTH_2078128

5. 10-Formyltetrahydrofolate:5'-phosphoribosylglycinamide formyltransferase (MNXR2551_i), EC 2.1.2.2
   H(+) + N(2)-formyl-N(1)-(5-phospho-D-ribosyl)glycinamide(2-) + (6S)-5,6,7,8-tetrahydrofolate <=> 10-formyltetrahydrofolate(2-) + N(1)-(5-phospho-D-ribosyl)glycinamide(1-)  (intracellular)
   Genes: MYCTH_2078128 or MYCTH_2141429 or MYCTH_2307368

6. 10-Formyltetrahydrofolate:5'-phosphoribosyl-5-amino-4-imidazolecarboxamide formyltransferase (MNXR588_i), EC 2.1.2.3
   10-formyltetrahydrofolate(2-) + 5-amino-1-(5-phospho-D-ribosyl)imidazole-4-carboxamide(2-) <=> 5-formamido-1-(5-phospho-D-ribosyl)imidazole-4-carboxamide(2-) + (6S)-5,6,7,8-tetrahydrofolate  (intracellular)
   Genes: MYCTH_2141429 or MYCTH_2078128 or MYCTH_2307368

7. 5,10-Methylenetetrahydrofolate:glycine hydroxymethyltransferase (MNXR2619_i), EC 2.1.2.1
   (6R)-5,10-methylenetetrahydrofolate + H2O + glycine <=> L-serine + (6S)-5,6,7,8-tetrahydrofolate  (intracellular)
   Genes: MYCTH_2067613 or MYCTH_2307642 or MYCTH_2313750

8. S-aminomethyldihydrolipoylprotein:(6S)-tetrahydrofolate aminomethyltransferase (ammonia-forming) (MNXR55550_i), EC 2.1.2.10
   NH4(+) + dihydrolipoylprotein + (6R)-5,10-methylenetetrahydrofolate <=> (6S)-5,6,7,8-tetrahydrofolate + S(8)-aminomethyldihydrolipoylprotein  (intracellular)
   Genes: MYCTH_2313750 or MYCTH_2067613 or MYCTH_2307642

9. 10-Formyltetrahydrofolate amidohydrolase (MNXR2317_i), EC 3.5.1.10
   H2O + 10-formyltetrahydrofolate(2-) <=> H(+) + formate + (6S)-5,6,7,8-tetrahydrofolate  (intracellular)
   Genes: MYCTH_2311243

10. Formate:tetrahydrofolate ligase (ADP-forming) (MNXR2319_i), EC 3.5.4.9, 6.3.4.3
   ATP + formate + (6S)-5,6,7,8-tetrahydrofolate <=> 10-formyltetrahydrofolate(2-) + ADP + phosphate  (intracellular)
   Genes: MYCTH_2307368 or MYCTH_2078128 or MYCTH_2141429

11. 5,10-Methenyltetrahydrofolate 5-hydrolase (decyclizing) (MNXR3641_i), EC 3.5.4.9, 6.3.4.3
   H2O + (6R)-5,10-methenyltetrahydrofolate <=> H(+) + 10-formyltetrahydrofolate(2-)  (intracellular)
   Genes: MYCTH_2307368

12. 10-Formyltetrahydrofolate:L-methionyl-tRNA N-formyltransferase (MNXR55425_i), EC 2.1.2.9
   (6S)-5,6,7,8-tetrahydrofolate + N-formylmethionyl-tRNA(fMet) <=> 10-formyltetrahydrofolate(2-) + Met-tRNA(Met)  (intracellular)
   Genes: MYCTH_2302726

13. 5,6,7,8-tetrahydrofolate:NADP+ oxidoreductase (MNXR1561_i), EC 1.5.1.3
   H(+) + dihydrofolate(2-) + NADPH <=> NADP(+) + (6S)-5,6,7,8-tetrahydrofolate  (intracellular)
   Genes: MYCTH_2303933

14. dihydrofolate:NADP+ oxidoreductase (MNXR2269_i), EC 1.5.1.3
   H(+) + NADPH + folate <=> dihydrofolate(2-) + NADP(+)  (intracellular)
   Genes: MYCTH_2303933

15. dihydrofolate:NAD+ oxidoreductase (MNXR14999_i), EC 1.5.1.3
   H(+) + NADH(2-) + folate <=> dihydrofolate(2-) + NAD(+)  (intracellular)
   Genes: MYCTH_2303933

16. 5-methyltetrahydrofolate:NAD+ oxidoreductase (MNXR3644_i), EC 1.5.1.20
   H(+) + NADH(2-) + (6R)-5,10-methylenetetrahydrofolate <=> 5-methyltetrahydrofolate(2-) + NAD(+)  (intracellular)
   Genes: MYCTH_2300974 or MYCTH_2314160

17. 5-methyltetrahydrofolate:NADP+ oxidoreductase (MNXR3645_i), EC 1.5.1.20, 1.7.99.5
   H(+) + (6R)-5,10-methylenetetrahydrofolate + NADPH <=> 5-methyltetrahydrofolate(2-) + NADP(+)  (intracellular)
   Genes: MYCTH_2300974 or MYCTH_2314160

18. 5-Methyltetrahydrofolate:L-homocysteine S-methyltransferase (MNXR3495_i), EC 2.1.1.13, 2.1.1.14
   L-methionine zwitterion + (6S)-5,6,7,8-tetrahydrofolate <=> homocysteine zwitterion + 5-methyltetrahydrofolate(2-)  (intracellular)
   Genes: MYCTH_112306 or MYCTH_2305043

19. 5-methyltetrahydrofolate:ferredoxin oxidoreductase (MNXR8683_i), EC 1.5.7.1
   2 H(+) + 2 reduced ferredoxin + (6R)-5,10-methylenetetrahydrofolate <=> 2 oxidized ferredoxin + 5-methyltetrahydrofolate(2-)  (intracellular)
   Genes: MYCTH_2300974 or MYCTH_2314160

20. 5,10-methylenetetrahydrofolate:NADP+ oxidoreductase (MNXR3642_i), EC 1.5.1.5
   (6R)-5,10-methylenetetrahydrofolate + NADP(+) <=> (6R)-5,10-methenyltetrahydrofolate + NADPH  (intracellular)
   Genes: MYCTH_2307368 or MYCTH_2296847

21. 5-Formyltetrahydrofolate cyclo-ligase (ADP-forming) (MNXR55443_i), EC 6.3.3.2
   H(+) + ATP + 5-Formyltetrahydrofolate <=> H(+) + (6R)-5,10-methenyltetrahydrofolate + ADP + phosphate  (intracellular)
   Genes: MYCTH_2310064

22. S-Aminomethyldihydrolipoylprotein:(6S)-tetrahydrofolate aminomethyltransferase (ammonia-forming) (MNXR55428_i), EC 2.1.2.10
   H2O + (6R)-5,10-methenyltetrahydrofolate <=> H(+) + 5-Formyltetrahydrofolate  (intracellular)
   Genes: MYCTH_2313750

23. 5,6,7,8-tetrahydrofolate:NADP+ oxidoreductase (MNXR14707_i), EC 1.5.1.3
   2 H(+) + 2 NADPH + folate <=> 2 NADP(+) + (6S)-5,6,7,8-tetrahydrofolate  (intracellular)
   Genes: MYCTH_2303933

24. 5,6,7,8-tetrahydrofolate:NAD+ oxidoreductase (MNXR14706_i), EC 1.5.1.3
   2 H(+) + 2 NADH(2-) + folate <=> (6S)-5,6,7,8-tetrahydrofolate + 2 NAD(+)  (intracellular)
   Genes: MYCTH_2303933

25. 5,10-Methylenetetrahydrofolate:D-alanine 2-hydroxymethyltransferase (MNXR14750_i), EC 2.1.2.7
   D-alanine zwitterion + (6R)-5,10-methylenetetrahydrofolate + H2O <=> 2-methylserine zwitterion + (6S)-5,6,7,8-tetrahydrofolate  (intracellular)
   Genes: MYCTH_2067613 or MYCTH_2307642 or MYCTH_2313750

Genes: MYCTH_2078128, MYCTH_2141429, MYCTH_2307368, MYCTH_2308073, MYCTH_2067613, MYCTH_2307642, MYCTH_2313750, MYCTH_2311243, MYCTH_2296847, MYCTH_2303933, MYCTH_2300974, MYCTH_2314160, MYCTH_2310064, MYCTH_2302726, MYCTH_112306, MYCTH_2305043